Organism: Calamus simplicifolius
Source: MapMan bin assignment (PLAZA 5.0)

Genes assigned to this bin (8):
CALSI_Maker00010777, CALSI_Maker00011329, CALSI_Maker00023803, CALSI_Maker00035170, CALSI_Maker00035176, CALSI_Maker00043516, CALSI_Maker00048319, CALSI_Maker00048324

MapMan bin: Protein biosynthesis > mRNA quality control > NMD Nonsense-Mediated Decay > co-effector protein (UPF3)
Identifier: 17.3.2.5
Parent bin: Protein biosynthesis > mRNA quality control > NMD Nonsense-Mediated Decay
